A KEGG organism pathway
Organism: Fusobacterium watanabei (Prokaryotes > Bacteria > Fusobacteriota > Fusobacterium)
Genes are placed on KEGG's reference pathway by orthology. The organism may not use every step.
Only part of this genome's gene assignments is listed here.

## Reactions
N-Formimino-L-glutamate => L-Glutamate. N-Formimino-L-glutamate + H2O <=> L-Glutamate + Formamide (R02285, EC 3.5.3.8). Catalysed by formiminoglutamase: hutG (CCUG74246_06185).
Imidazole-4-acetaldehyde => Imidazole-4-acetate. Imidazole-4-acetaldehyde + NAD+ + H2O <=> Imidazole-4-acetate + NADH + H+ (R04065, EC 1.2.1.3). Catalysed by aldehyde dehydrogenase (NAD+): adhE (CCUG74246_09065).

The pathway described above: Histidine metabolism - Fusobacterium watanabei
KEGG pathway fwt00340
Class: Metabolism > Amino acid metabolism
